Organism: Pedobacter westerhofensis. Proteins placed by automatic annotation (unreviewed entries).

Sub-pathway: CMP-3-deoxy-D-manno-octulosonate from 3-deoxy-D-manno-octulosonate and CTP
Step 1 of 1: 3-deoxy-manno-octulosonate cytidylyltransferase (EC 2.7.7.38). Genes: kdsB (SAMN06265348_102365, A0A521BK31)
  3-deoxy-alpha-D-manno-oct-2-ulosonate + CTP = CMP-3-deoxy-beta-D-manno-octulosonate + diphosphate [RHEA:23448]

Pathway: CMP-3-deoxy-D-manno-octulosonate biosynthesis (nucleotide-sugar biosynthesis) in Pedobacter westerhofensis.
